Pathogenic Escherichia coli infection - Phytobacter sp. MRY16-398
KEGG pathway mety05130
Organism: Phytobacter sp. MRY16-398 (Prokaryotes > Bacteria > Enterobacteria > Phytobacter)
Genes are placed on KEGG's reference pathway by orthology. The organism may not use every step.
Class: Human Diseases > Infectious disease: bacterial

Genes:
  MRY16398_22050: glyceraldehyde-3-phosphate dehydrogenase [K00134; EC 1.2.1.12]
  MRY16398_28670: type I glyceraldehyde-3-phosphate dehydrogenase [K00134; EC 1.2.1.12]
  MRY16398_29900: glyceraldehyde-3-phosphate dehydrogenase [K00134; EC 1.2.1.12]
